A KEGG organism pathway
Organism: Pantoea anthophila (Prokaryotes > Bacteria > Enterobacteria > Pantoea)
Projected from a reference pathway through KEGG orthologs, so not all of it need apply to this organism.
Only part of this genome's gene assignments is listed here.

## Reaction sequence 1
1. UDP-glucose => UDP-glucuronate. UDP-glucose + H2O + 2 NAD+ <=> UDP-glucuronate + 2 NADH + 2 H+ (R00286, EC 1.1.1.22). Catalysed by UDPglucose 6-dehydrogenase: OJ965_10910.
2. UDP-glucuronate => UDP-L-Ara4O. UDP-glucuronate + NAD+ <=> UDP-L-Ara4O + CO2 + NADH + H+ (R07658, EC 1.1.1.305). Catalysed by UDP-4-amino-4-deoxy-L-arabinose formyltransferase / UDP-glucuronic acid dehydrogenase (UDP-4-keto-hexauronic acid decarboxylating): arnA (OJ965_20760).
3. UDP-L-Ara4O => UDP-L-Ara4N. UDP-L-Ara4O + L-Glutamate <=> UDP-L-Ara4N + 2-Oxoglutarate (R07659, EC 2.6.1.87). Catalysed by UDP-4-amino-4-deoxy-L-arabinose-oxoglutarate aminotransferase: arnB (OJ965_20770).
4. UDP-L-Ara4N => UDP-L-Ara4FN. 10-Formyltetrahydrofolate + UDP-L-Ara4N <=> Tetrahydrofolate + UDP-L-Ara4FN (R07660, EC 2.1.2.13). Catalysed by UDP-4-amino-4-deoxy-L-arabinose formyltransferase / UDP-glucuronic acid dehydrogenase (UDP-4-keto-hexauronic acid decarboxylating): arnA.
5. UDP-L-Ara4FN => Undecaprenyl phosphate alpha-L-Ara4FN. UDP-L-Ara4FN + di-trans,poly-cis-Undecaprenyl phosphate <=> Undecaprenyl phosphate alpha-L-Ara4FN + UDP (R07661, EC 2.4.2.53). Catalysed by undecaprenyl-phosphate 4-deoxy-4-formamido-L-arabinose transferase: arnC (OJ965_20765).
6. Undecaprenyl phosphate alpha-L-Ara4FN => Undecaprenyl phosphate alpha-L-Ara4N. Undecaprenyl phosphate alpha-L-Ara4FN + H2O <=> Undecaprenyl phosphate alpha-L-Ara4N + Formate (R07662, EC 3.5.1.-). Catalysed by undecaprenyl phosphate-alpha-L-ara4FN deformylase: arnD (OJ965_20755).

## Reaction sequence 2
1. Sedoheptulose 7-phosphate <=> D-glycero-beta-D-manno-Heptose 7-phosphate (R05645, EC 5.3.1.28). Catalysed by D-sedoheptulose 7-phosphate isomerase: lpcA (OJ965_16975).
2. D-glycero-beta-D-manno-Heptose 7-phosphate => D-glycero-beta-D-manno-Heptose 1,7-bisphosphate. ATP + D-glycero-beta-D-manno-Heptose 7-phosphate <=> ADP + D-glycero-beta-D-manno-Heptose 1,7-bisphosphate (R05646, EC 2.7.1.167). Catalysed by D-beta-D-heptose 7-phosphate kinase / D-beta-D-heptose 1-phosphate adenosyltransferase: hldE (OJ965_05640).
3. D-glycero-beta-D-manno-Heptose 1,7-bisphosphate => D-glycero-beta-D-manno-Heptose 1-phosphate. D-glycero-beta-D-manno-Heptose 1,7-bisphosphate + H2O <=> D-glycero-beta-D-manno-Heptose 1-phosphate + Orthophosphate (R05647, EC 3.1.3.82). Catalysed by D-glycero-D-manno-heptose 1,7-bisphosphate phosphatase: gmhB (OJ965_17175).
4. D-glycero-beta-D-manno-Heptose 1-phosphate => ADP-D-glycero-beta-D-manno-heptose. ATP + D-glycero-beta-D-manno-Heptose 1-phosphate <=> Diphosphate + ADP-D-glycero-beta-D-manno-heptose (R05644, EC 2.7.7.70). Catalysed by D-beta-D-heptose 7-phosphate kinase / D-beta-D-heptose 1-phosphate adenosyltransferase: hldE.
5. ADP-D-glycero-beta-D-manno-heptose <=> ADP-L-glycero-beta-D-manno-heptose (R05176, EC 5.1.3.20). Catalysed by ADP-L-glycero-D-manno-heptose 6-epimerase: rfaD (OJ965_03205).

## Reaction sequence 3
1. D-Ribulose 5-phosphate <=> D-Arabinose 5-phosphate. D-Arabinose 5-phosphate <=> D-Ribulose 5-phosphate (R01530, EC 5.3.1.13). Catalysed by arabinose-5-phosphate isomerase: kdsD (OJ965_18940).
2. D-Arabinose 5-phosphate => 3-Deoxy-D-manno-octulosonate 8-phosphate. 3-Deoxy-D-manno-octulosonate 8-phosphate + Orthophosphate <=> Phosphoenolpyruvate + D-Arabinose 5-phosphate + H2O (R03254, EC 2.5.1.55). Catalysed by 2-dehydro-3-deoxyphosphooctonate aldolase (KDO 8-P synthase): kdsA (OJ965_13065).
3. 3-Deoxy-D-manno-octulosonate 8-phosphate => 3-Deoxy-D-manno-octulosonate. 3-Deoxy-D-manno-octulosonate 8-phosphate + H2O <=> 3-Deoxy-D-manno-octulosonate + Orthophosphate (R03350, EC 3.1.3.45). Catalysed by 3-deoxy-D-manno-octulosonate 8-phosphate phosphatase (KDO 8-P phosphatase): kdsC (OJ965_18945).
4. 3-Deoxy-D-manno-octulosonate => CMP-3-deoxy-D-manno-octulosonate. CTP + 3-Deoxy-D-manno-octulosonate <=> Diphosphate + CMP-3-deoxy-D-manno-octulosonate (R03351, EC 2.7.7.38). Catalysed by 3-deoxy-manno-octulosonate cytidylyltransferase (CMP-KDO synthetase): kdsB (OJ965_14645).

## Reaction sequence 4
1. D-Glucose 1-phosphate => dTDP-glucose. dTTP + D-Glucose 1-phosphate <=> Diphosphate + dTDP-glucose (R02328, EC 2.7.7.24). Catalysed by glucose-1-phosphate thymidylyltransferase: rfbA (OJ965_20180).
2. dTDP-glucose => dTDP-4-oxo-6-deoxy-D-glucose. dTDP-glucose <=> dTDP-4-oxo-6-deoxy-D-glucose + H2O (R06513, EC 4.2.1.46). Catalysed by dTDP-glucose 4,6-dehydratase: rfbB (OJ965_20185).
3. dTDP-4-oxo-6-deoxy-D-glucose => dTDP-4-amino-4,6-dideoxy-D-galactose. dTDP-4-amino-4,6-dideoxy-D-galactose + 2-Oxoglutarate <=> dTDP-4-oxo-6-deoxy-D-glucose + L-Glutamate (R04438, EC 2.6.1.59). Catalysed by dTDP-4-amino-4,6-dideoxygalactose transaminase: rffA (OJ965_20170).
4. dTDP-4-amino-4,6-dideoxy-D-galactose => dTDP-4-acetamido-4,6-dideoxy-alpha-D-galactose. Acetyl-CoA + dTDP-4-amino-4,6-dideoxy-D-galactose <=> CoA + dTDP-4-acetamido-4,6-dideoxy-alpha-D-galactose (R10142, EC 2.3.1.210). Catalysed by dTDP-4-amino-4,6-dideoxy-D-galactose acyltransferase: rffC (OJ965_20175).

## Reaction sequence 5
1. UDP-N-acetyl-alpha-D-glucosamine <=> UDP-N-acetyl-D-mannosamine (R00420, EC 5.1.3.14). Catalysed by UDP-N-acetylglucosamine 2-epimerase (non-hydrolysing): wecB (OJ965_20195).
2. UDP-N-acetyl-D-mannosamine => UDP-N-acetyl-D-mannosaminouronate. UDP-N-acetyl-D-mannosamine + 2 NAD+ + H2O <=> UDP-N-acetyl-D-mannosaminouronate + 2 NADH + 2 H+ (R03317, EC 1.1.1.336). Catalysed by UDP-N-acetyl-D-mannosaminuronic acid dehydrogenase: wecC (OJ965_20190).

## Reaction sequence 6 (genes listed for only part of it)
1. Sedoheptulose 7-phosphate <=> D-glycero-alpha-D-manno-Heptose 7-phosphate (R09769, EC 5.3.1.28). Catalysed by D-sedoheptulose 7-phosphate isomerase: lpcA.
2. D-glycero-alpha-D-manno-Heptose 7-phosphate => D-glycero-alpha-D-manno-Heptose 1,7-bisphosphate. Reaction R09770.
3. D-glycero-alpha-D-manno-Heptose 1,7-bisphosphate => D-glycero-alpha-D-manno-Heptose 1-phosphate. D-glycero-alpha-D-manno-Heptose 1,7-bisphosphate + H2O <=> D-glycero-alpha-D-manno-Heptose 1-phosphate + Orthophosphate (R09771, EC 3.1.3.83). Catalysed by D-glycero-D-manno-heptose 1,7-bisphosphate phosphatase: gmhB.
4. D-glycero-alpha-D-manno-Heptose 1-phosphate => GDP-D-glycero-alpha-D-manno-heptose. Reaction R09772.

## Further reactions
D-Glucose 1-phosphate <=> UDP-glucose. UTP + D-Glucose 1-phosphate <=> Diphosphate + UDP-glucose (R00289, EC 2.7.7.9). Catalysed by UTP--glucose-1-phosphate uridylyltransferase: galF (OJ965_09080), galU (OJ965_10905).
N-Acetyl-alpha-D-glucosamine 1-phosphate => UDP-N-acetyl-alpha-D-glucosamine. UTP + N-Acetyl-alpha-D-glucosamine 1-phosphate <=> Diphosphate + UDP-N-acetyl-alpha-D-glucosamine (R00416, EC 2.7.7.23). Catalysed by bifunctional UDP-N-acetylglucosamine pyrophosphorylase / glucosamine-1-phosphate N-acetyltransferase: glmU (OJ965_02770).

Name of this pathway: O-Antigen nucleotide sugar biosynthesis - Pantoea anthophila
KEGG pathway pano00541
Class: Metabolism > Glycan biosynthesis and metabolism

## Modules complete in this genome
CMP-KDO biosynthesis, ribulose-5P => CMP-KDO (M00063)
ADP-LDmanHep biosynthesis, sedoheptulose-7P => ADP-LDmanHep (M00064)
Und-P-alpha-L-Ara4N biosynthesis, UDP-Glc => UDP-L-Ara4FN => Und-P-alpha-L-Ara4N (M00761)
UDP-ManNAcA biosynthesis, UDP-GlcNAc => UDP-ManNAcA (M01014)
dTDP-D-Fuc4NAc biosynthesis, Glc-1P => dTDP-D-Fuc4NAc (M01025)
